Organism: Gracilibacillus thailandensis. Proteins placed by automatic annotation (unreviewed entries).

Sub-pathway: UDP from UMP (UMPK route)
Step 1 of 1: UMP kinase (EC 2.7.4.22). Genes: pyrH (GH885_03630, A0A6N7R2P0)
  UMP + ATP = UDP + ADP [RHEA:24400]

Sub-pathway: CTP from UDP
Step 2 of 2: CTP synthase (glutamine hydrolyzing) (EC 6.3.4.2). Genes: pyrG (GH885_06965, A0A6N7QX18)
  UTP + L-glutamine + ATP + H2O = CTP + L-glutamate + ADP + phosphate + 2 H(+) [RHEA:26426]
  UTP + NH4(+) + ATP = CTP + ADP + phosphate + 2 H(+) [RHEA:16597]
  L-glutamine + H2O = L-glutamate + NH4(+) [RHEA:15889]

Pathway: CTP biosynthesis via de novo pathway (pyrimidine metabolism) in Gracilibacillus thailandensis.
